Pathway: Valine, leucine and isoleucine degradation - Candidatus Karelsulcia muelleri DMIN
KEGG pathway smh00280
Organism: Candidatus Karelsulcia muelleri DMIN (Prokaryotes > Bacteria > Bacteroidota > Karelsulcia)
Genes are placed on KEGG's reference pathway by orthology. The organism may not use every step.
Class: Metabolism > Amino acid metabolism

## Reactions
- L-Leucine <=> 4-Methyl-2-oxopentanoate. L-Leucine + 2-Oxoglutarate <=> 4-Methyl-2-oxopentanoate + L-Glutamate (R01090, EC 2.6.1.42). Catalysed by branched-chain amino acid aminotransferase: DMIN_00940.
- Enzyme N6-(dihydrolipoyl)lysine => Enzyme N6-(lipoyl)lysine. Enzyme N6-(dihydrolipoyl)lysine + NAD+ <=> Enzyme N6-(lipoyl)lysine + NADH + H+ (R07618, EC 1.8.1.4). Catalysed by dihydrolipoyl dehydrogenase: DMIN_00990, DMIN_01770.
- L-Valine <=> 3-Methyl-2-oxobutanoic acid. L-Valine + 2-Oxoglutarate <=> 3-Methyl-2-oxobutanoic acid + L-Glutamate (R01214, EC 2.6.1.42). Catalysed by branched-chain amino acid aminotransferase: DMIN_00940.
- L-Isoleucine <=> (S)-3-Methyl-2-oxopentanoic acid. L-Isoleucine + 2-Oxoglutarate <=> (S)-3-Methyl-2-oxopentanoic acid + L-Glutamate (R02199, EC 2.6.1.42). Catalysed by branched-chain amino acid aminotransferase: DMIN_00940.

## Compounds on the reference map, across all species
Acetyl-CoA; Thiamin diphosphate; Succinyl-CoA; Propanoyl-CoA; L-Leucine; 3-Methyl-2-oxobutanoic acid; Acetoacetate; L-Valine; 4-Methyl-2-oxopentanoate; Acetoacetyl-CoA; 2-Methyl-3-oxopropanoate; (S)-3-Hydroxy-3-methylglutaryl-CoA; L-Isoleucine; 2-Methylpropanoyl-CoA; (S)-3-Methyl-2-oxopentanoic acid; (S)-Methylmalonyl-CoA; (R)-3-Amino-2-methylpropanoate; (R)-Methylmalonyl-CoA; Methylmalonate; 3-Methylbutanoyl-CoA; 3-Methylcrotonyl-CoA; 3-Methylglutaconyl-CoA; L-3-Aminoisobutanoate; 2-Methylacetoacetyl-CoA; 2-Methylbut-2-enoyl-CoA; 2-Methylprop-2-enoyl-CoA; (2S,3S)-3-Hydroxy-2-methylbutanoyl-CoA; Branched chain fatty acid; 3-Hydroxyisovaleryl-CoA; (S)-3-Hydroxyisobutyryl-CoA; (S)-3-Hydroxyisobutyrate; (S)-Methylmalonate semialdehyde; Enzyme N6-(lipoyl)lysine; Enzyme N6-(dihydrolipoyl)lysine; 3-Methyl-1-hydroxybutyl-ThPP; [Dihydrolipoyllysine-residue (2-methylpropanoyl)transferase] S-(3-methylbutanoyl)dihydrolipoyllysine; 2-Methyl-1-hydroxypropyl-ThPP; [Dihydrolipoyllysine-residue (2-methylpropanoyl)transferase] S-(2-methylpropanoyl)dihydrolipoyllysine; 2-Methyl-1-hydroxybutyl-ThPP; [Dihydrolipoyllysine-residue (2-methylpropanoyl)transferase] S-(2-methylbutanoyl)dihydrolipoyllysine; (S)-2-Methylbutanoyl-CoA; 3-Hydroxyisovalerate

## Related pathways
- Citrate cycle (TCA cycle); Valine, leucine and isoleucine biosynthesis; Propanoate metabolism
